Organism: Rothia terrae. Proteins placed by automatic annotation (unreviewed entries).

Sub-pathway: CoA from (R)-pantothenate
Step 1 of 5: pantothenate kinase (EC 2.7.1.33). Genes: coaA (IDM49_03455, A0A7H2BF95)
  (R)-pantothenate + ATP = (R)-4'-phosphopantothenate + ADP + H(+) [RHEA:16373]
Step 3 of 5: phosphopantothenoylcysteine decarboxylase (EC 4.1.1.36); phosphopantothenate--cysteine ligase (CTP) (EC 6.3.2.5). Genes: coaBC (IDM49_06160, A0A7H2BB16)
  N-[(R)-4-phosphopantothenoyl]-L-cysteine + H(+) = (R)-4'-phosphopantetheine + CO2 [RHEA:16793]
  (R)-4'-phosphopantothenate + L-cysteine + CTP = N-[(R)-4-phosphopantothenoyl]-L-cysteine + CMP + diphosphate + H(+) [RHEA:19397]
Step 4 of 5: pantetheine-phosphate adenylyltransferase (EC 2.7.7.3). Genes: coaD (IDM49_05015, A0A7H2BG21)
  (R)-4'-phosphopantetheine + ATP + H(+) = 3'-dephospho-CoA + diphosphate [RHEA:19801]
Step 5 of 5: dephospho-CoA kinase (EC 2.7.1.24). Genes: coaE (IDM49_06825, A0A7H2BBD8)
  3'-dephospho-CoA + ATP = ADP + CoA + H(+) [RHEA:18245]

Pathway: coenzyme A biosynthesis (cofactor biosynthesis) in Rothia terrae.
